A KEGG organism pathway
Organism: Peteryoungia desertarenae (Prokaryotes > Bacteria > Alphaproteobacteria > Peteryoungia)
Genes are placed on KEGG's reference pathway by orthology. The organism may not use every step.
Only part of this genome's gene assignments is listed here.

Reaction sequence 1 (genes listed for only part of it):
Step 1: Sulfur-carrier protein => Adenylyl-[sulfur-carrier protein]. Reaction R07459.
Step 2: Adenylyl-[sulfur-carrier protein] => Thiocarboxy-[sulfur-carrier protein]. Reaction R07461.
Step 3: New starting compound: Glycine => Iminoglycine. Glycine + Oxygen <=> Iminoglycine + Hydrogen peroxide (R07463, EC 1.4.3.19). Catalysed by glycine oxidase: FE840_001305, thiO (FE840_004190).
Step 4: 1-Deoxy-D-xylulose 5-phosphate + Iminoglycine + Thiocarboxy-[sulfur-carrier protein] => 2-[(2R,5Z)-2-Carboxy-4-methylthiazol-5(2H)-ylidene]ethyl phosphate. 1-Deoxy-D-xylulose 5-phosphate + Iminoglycine + Thiocarboxy-[sulfur-carrier protein] <=> 2-[(2R,5Z)-2-Carboxy-4-methylthiazol-5(2H)-ylidene]ethyl phosphate + Sulfur-carrier protein + 2 H2O (R10247, EC 2.8.1.10). Catalysed by thiazole synthase: FE840_004200.
Step 5: 2-[(2R,5Z)-2-Carboxy-4-methylthiazol-5(2H)-ylidene]ethyl phosphate => 2-(2-Carboxy-4-methylthiazol-5-yl)ethyl phosphate. Reaction R09977.
Step 6: New starting compound: Aminoimidazole ribotide => 4-Amino-2-methyl-5-(phosphooxymethyl)pyrimidine. Aminoimidazole ribotide + S-Adenosyl-L-methionine <=> 4-Amino-2-methyl-5-(phosphooxymethyl)pyrimidine + 5'-Deoxyadenosine + L-Methionine + Formate + CO (R03472, EC 4.1.99.17). Catalysed by phosphomethylpyrimidine synthase: thiC (FE840_004185).
Step 7: 4-Amino-2-methyl-5-(phosphooxymethyl)pyrimidine => 4-Amino-5-hydroxymethyl-2-methylpyrimidine diphosphate. ATP + 4-Amino-2-methyl-5-(phosphooxymethyl)pyrimidine <=> ADP + 4-Amino-5-hydroxymethyl-2-methylpyrimidine diphosphate (R04509, EC 2.7.4.7). Catalysed by hydroxymethylpyrimidine/phosphomethylpyrimidine kinase: thiD (FE840_006235).
Step 8: 4-Amino-5-hydroxymethyl-2-methylpyrimidine diphosphate + 2-(2-Carboxy-4-methylthiazol-5-yl)ethyl phosphate => Thiamin monophosphate. 4-Amino-5-hydroxymethyl-2-methylpyrimidine diphosphate + 2-(2-Carboxy-4-methylthiazol-5-yl)ethyl phosphate <=> Thiamin monophosphate + Diphosphate + CO2 (R10712, EC 2.5.1.3). Catalysed by thiamine-phosphate pyrophosphorylase: FE840_000075, FE840_004205.
Step 9: Thiamin monophosphate => Thiamin diphosphate. Reaction R00617.

Reaction sequence 2 (genes listed for only part of it):
Step 1: 5-(2-Hydroxyethyl)-4-methylthiazole => 4-Methyl-5-(2-phosphooxyethyl)thiazole. Reaction R04448.
Step 2: New starting compound: 4-Amino-5-hydroxymethyl-2-methylpyrimidine => 4-Amino-2-methyl-5-(phosphooxymethyl)pyrimidine. ATP + 4-Amino-5-hydroxymethyl-2-methylpyrimidine <=> ADP + 4-Amino-2-methyl-5-(phosphooxymethyl)pyrimidine (R03471, EC 2.7.1.49). Catalysed by hydroxymethylpyrimidine/phosphomethylpyrimidine kinase: thiD.
Step 3: 4-Amino-2-methyl-5-(phosphooxymethyl)pyrimidine => 4-Amino-5-hydroxymethyl-2-methylpyrimidine diphosphate. Reaction R04509 (thiD), as in step 7 of reaction sequence 1.
Step 4: 4-Amino-5-hydroxymethyl-2-methylpyrimidine diphosphate + 4-Methyl-5-(2-phosphooxyethyl)thiazole => Thiamin monophosphate. 4-Amino-5-hydroxymethyl-2-methylpyrimidine diphosphate + 4-Methyl-5-(2-phosphooxyethyl)thiazole <=> Diphosphate + Thiamin monophosphate (R03223, EC 2.5.1.3). Catalysed by thiamine-phosphate pyrophosphorylase: FE840_000075, FE840_004205.

Further reactions:
  Thiamine => Thiamin diphosphate. ATP + Thiamine <=> AMP + Thiamin diphosphate (R00619, EC 2.7.6.2). Catalysed by thiamine pyrophosphokinase: FE840_004015.
  Thiamin diphosphate => Thiamin triphosphate. Thiamin diphosphate + ADP <=> Thiamin triphosphate + AMP (R11319, EC 2.7.4.3). Catalysed by adenylate kinase: FE840_012145.
  D-Glyceraldehyde 3-phosphate + Pyruvate => 1-Deoxy-D-xylulose 5-phosphate. Pyruvate + D-Glyceraldehyde 3-phosphate <=> 1-Deoxy-D-xylulose 5-phosphate + CO2 (R05636, EC 2.2.1.7). Catalysed by 1-deoxy-D-xylulose-5-phosphate synthase: FE840_002485, dxs (FE840_008715).
  [Enzyme]-cysteine + L-Cysteine => [Enzyme]-S-sulfanylcysteine. [Enzyme]-cysteine + L-Cysteine <=> [Enzyme]-S-sulfanylcysteine + L-Alanine (R07460, EC 2.8.1.7). Catalysed by cysteine desulfurase: FE840_014445.

Name of this pathway: Thiamine metabolism - Peteryoungia desertarenae
KEGG pathway pdes00730
Class: Metabolism > Metabolism of cofactors and vitamins
